Pathway: Vancomycin resistance - Thermobaculum terrenum
KEGG pathway ttr01502
Organism: Thermobaculum terrenum (Prokaryotes > Bacteria > Chloroflexota > Thermobaculum)
Projected from a reference pathway through KEGG orthologs, so not all of it need apply to this organism.
Class: Human Diseases > Drug resistance: antimicrobial

Genes:
- Tter_1603: D-alanine/D-alanine ligase [K01921; EC 6.3.2.4]
- Tter_0934: alanine racemase [K01775; EC 5.1.1.1]
- Tter_1613: UDP-N-acetylmuramoylalanyl-D-glutamyl-2,6-diaminopimelate/D-alanyl-D-alanylligase [K01929; EC 6.3.2.10]
- Tter_1612: phospho-N-acetylmuramoyl-pentapeptide-transferase [K01000; EC 2.7.8.13]
- Tter_1347: UDP-N-acetylglucosamine--N-acetylmuramyl-(pentapeptide) pyrophosphoryl-undecaprenol N-acetylglucosamine transferase [K02563; EC 2.4.1.227]
